Glycine, serine, alanine, and threonine metabolism in Erwinia billingiae Eb661
Subsystem of EMBL GEMs Erwinia billingiae Eb661, a genome-scale metabolic model of Erwinia billingiae Eb661. It holds 3 reactions and 3 genes.
The model file names no subsystems; reactions are grouped by the subsystem or pathway that their identifiers have in BiGG, VMH, KEGG or MetaCyc, so a group may be only a fragment of its pathway.

1. Glycine C acetyltransferase  irreversible (GLYATi), EC 2.3.1.37
   L-2-Amino-3-oxobutanoate + CoA → Acetyl-CoA + Glycine  (cytosol)
   Genes: EBC_RS01760

2. L-allo-Threonine Aldolase (THRA2i), EC 4.1.2.5
   L-Allo-threonine → Acetaldehyde + Glycine  (cytosol)
   Genes: ltaE or glyA

3. Threonine aldolase (THRAi), EC 4.1.2.5
   L-Threonine → Acetaldehyde + Glycine  (cytosol)
   Genes: ltaE or glyA